AGORA2 Corynebacterium aurimucosum ATCC 700975: Glyoxylate and dicarboxylate metabolism
Organism: Corynebacterium aurimucosum ATCC 700975
4 reactions and 9 genes.

- Formate + NAD+ => CO2 + NADH in the cytosol. Formate Dehydrogenase (EC 1.2.1.2), encoded by g.2212.peg.2557 or g.2212.peg.2139 or g.2212.peg.1255.
- glyoxylate + H2O + NAD+ => 2 H+ + NADH + oxalate(2-) in the cytosol. Glyoxylate Oxidase, encoded by g.2212.peg.2300 or g.2212.peg.1211 or g.2212.peg.1300.
- ATP + D-glycerate => D-Glycerate 2-phosphate + ADP + H+ in the cytosol. Glycerate Kinase (EC 2.7.1.165, 2.7.1.31), encoded by g.2212.peg.482.
- L-tartrate => H2O + Oxaloacetate in the cytosol. L(+)-tartrate dehydratase (EC 4.2.1.32), encoded by g.2212.peg.1583 or g.2212.peg.1697.

Genes: g.2212.peg.2557, g.2212.peg.2139, g.2212.peg.1255, g.2212.peg.2300, g.2212.peg.1211, g.2212.peg.1300, g.2212.peg.482, g.2212.peg.1583, g.2212.peg.1697